Chorismate biosynthesis in Veillonella rodentium

Class: Metabolic intermediate biosynthesis. Proteins placed by automatic annotation (unreviewed entries).

Sub-pathway: chorismate from D-erythrose 4-phosphate and phosphoenolpyruvate
Step 2 of 7: 3-dehydroquinate synthase (EC 4.2.3.4). Genes: aroB (SAMEA44547418_01710, A0A239ZTV8)
  7-phospho-2-dehydro-3-deoxy-D-arabino-heptonate = 3-dehydroquinate + phosphate [RHEA:21968]
Step 3 of 7: 3-dehydroquinate dehydratase (EC 4.2.1.10). Genes: aroD (SAMEA44547418_01715, A0A239ZUH4)
  3-dehydroquinate = 3-dehydroshikimate + H2O [RHEA:21096]
Step 5 of 7: shikimate kinase (EC 2.7.1.71). Genes: aroK_1 (SAMEA44547418_00801, A0A239YVG6), aroK_2 (SAMEA44547418_01089, A0A239Z7Y0), aroE (SAMEA44547418_01714, A0A239ZTU8)
  shikimate + ATP = 3-phosphoshikimate + ADP + H(+) [RHEA:13121]
Step 6 of 7: 3-phosphoshikimate 1-carboxyvinyltransferase (EC 2.5.1.19). Genes: aroA (SAMEA44547418_01711, A0A239ZUC8)
  3-phosphoshikimate + phosphoenolpyruvate = 5-O-(1-carboxyvinyl)-3-phosphoshikimate + phosphate [RHEA:21256]
Step 7 of 7: chorismate synthase (EC 4.2.3.5). Genes: aroC (SAMEA44547418_01712, A0A239ZUE3)
  5-O-(1-carboxyvinyl)-3-phosphoshikimate = chorismate + phosphate [RHEA:21020]
